Tetrahydrofolate interconversion in Cercospora berteroae

Class: One-carbon metabolism. Proteins placed by automatic annotation (unreviewed entries).

Member: glycine hydroxymethyltransferase (EC 2.1.2.1). Genes: CBER1_06616 (A0A2S6BUK4), CBER1_00221 (A0A2S6CD36)
  (6R)-5,10-methylene-5,6,7,8-tetrahydrofolate + glycine + H2O = (6S)-5,6,7,8-tetrahydrofolate + L-serine [RHEA:15481]
Member: formate--tetrahydrofolate ligase (EC 6.3.4.3). Genes: CBER1_09867 (A0A2S6BVS3)
  (6S)-5,6,7,8-tetrahydrofolate + formate + ATP = (6R)-10-formyltetrahydrofolate + ADP + phosphate [RHEA:20221]
Other members. Genes: CBER1_08610 (A0A2S6BV42), CBER1_06632 (A0A2S6C4D8)
